GALR3
Organism: Ovis aries

Ligands in cell-cell communication lists:
1. GAL (Galanin): listed by ConnectomeDB2025; inferred from the human pair; PMID 9722565, 9832121
2. GALP: listed by ConnectomeDB2025; inferred from the human pair; PMID 15944009
3. SPX: listed by ConnectomeDB2025; inferred from the human pair; PMID 24517231, 30305242